L-methionine biosynthesis via de novo pathway in Treponema primitia ZAS-2

Class: Amino-acid biosynthesis. Proteins placed by automatic annotation (unreviewed entries).

Sub-pathway: L-homoserine from L-aspartate
Step 1 of 3: aspartate kinase (EC 2.7.2.4). Genes: TREPR_2974 (F5YNK9)
  L-aspartate + ATP = 4-phospho-L-aspartate + ADP [RHEA:23776]
Step 1 of 3: aspartate kinase (EC 2.7.2.4); homoserine dehydrogenase (EC 1.1.1.3). Genes: TREPR_2791 (F5YPZ7)
  L-aspartate + ATP = 4-phospho-L-aspartate + ADP [RHEA:23776]
  L-homoserine + NAD(+) = L-aspartate 4-semialdehyde + NADH + H(+) [RHEA:15757]
  L-homoserine + NADP(+) = L-aspartate 4-semialdehyde + NADPH + H(+) [RHEA:15761]

Sub-pathway: L-methionine from L-homocysteine (MetH route)
Step 1 of 1: methionine synthase (EC 2.1.1.13). Genes: metH (TREPR_0120, F5YN83)
  (6S)-5-methyl-5,6,7,8-tetrahydrofolate + L-homocysteine = (6S)-5,6,7,8-tetrahydrofolate + L-methionine [RHEA:11172]

Sub-pathway: O-acetyl-L-homoserine from L-homoserine
Step 1 of 1: homoserine O-acetyltransferase (EC 2.3.1.31). Genes: metA (TREPR_0373, F5YN12)
  L-homoserine + acetyl-CoA = O-acetyl-L-homoserine + CoA [RHEA:13701]

Not placed at a step:
Other members. Genes: asd (TREPR_2977, F5YNK6)
